Organism: Deinobacterium chartae. Proteins placed by automatic annotation (unreviewed entries).

Member: molybdopterin molybdotransferase (EC 2.10.1.1). Genes: HNR42_001673 (A0A841I1Q9)
  adenylyl-molybdopterin + molybdate = Mo-molybdopterin + AMP + H(+) [RHEA:35047]
Member: GTP 3',8-cyclase (EC 4.1.99.22). Genes: moaA (HNR42_002015, A0A841HYG1)
  GTP + AH2 + S-adenosyl-L-methionine = (8S)-3',8-cyclo-7,8-dihydroguanosine 5'-triphosphate + 5'-deoxyadenosine + L-methionine + A + H(+) [RHEA:49576]
Member: cyclic pyranopterin monophosphate synthase (EC 4.6.1.17). Genes: moaC (HNR42_003554, A0A841I7A0)
  (8S)-3',8-cyclo-7,8-dihydroguanosine 5'-triphosphate = cyclic pyranopterin phosphate + diphosphate [RHEA:49580]
Other members. Genes: HNR42_000660 (A0A841HWF2)

Pathway: molybdopterin biosynthesis (cofactor biosynthesis) in Deinobacterium chartae.
